Fatty acid biosynthesis in Phyllobacterium sp.
Subsystem of Phyllobacterium_sp__MAG_01__testmultiplegenomes_RAST_fbamodel_SEED_model (TheMEMOLab/SalmonMicrobialGenomeAtlas_SMGA), a genome-scale metabolic model of Phyllobacterium sp.. It holds 25 reactions and 18 genes.
The model file names no subsystems; reactions are grouped by the subsystem or pathway that their identifiers have in BiGG, VMH, KEGG or MetaCyc, so a group may be only a fragment of its pathway.

reaction | equation | compartment | EC | gene rule | PMID
(3R)-3-Hydroxybutanoyl-[acyl-carrier-protein] hydro-lyase | (R)-3-Hydroxyoctanoyl-[acyl-carrier protein] <-> H2O + (2E)-Octenoyl-[acp] | cytosol_0 | 2.3.1.85, 2.3.1.86, 4.2.1.58 | Phyllobacterium_sp._MAG_01__testmultiplegenomes.RAST.CDS.2865 | -
(3R)-3-Hydroxybutanoyl-[acyl-carrier-protein] hydro-lyase | (R)-3-Hydroxybutanoyl-[acyl-carrier protein] <-> H2O + But-2-enoyl-[acyl-carrier protein] | cytosol_0 | 4.2.1.58 | Phyllobacterium_sp._MAG_01__testmultiplegenomes.RAST.CDS.2865 | -
Acyl carrier protein acetyltransferase | CoA + H+ + hexadecanoyl-acp <-> Palmitoyl-CoA + ACP | cytosol_0 | - | Phyllobacterium_sp._MAG_01__testmultiplegenomes.RAST.CDS.658 | -
Malonyl CoA acyl carrier protein S malonyltransferase | H+ + Malonyl-CoA + ACP <-> CoA + Malonyl-acyl-carrierprotein- | cytosol_0 | 2.3.1.39, 2.3.1.85, 2.3.1.86 | (Phyllobacterium_sp._MAG_01__testmultiplegenomes.RAST.CDS.656 or Phyllobacterium_sp._MAG_01__testmultiplegenomes.RAST.CDS.1786 or Phyllobacterium_sp._MAG_01__testmultiplegenomes.RAST.CDS.170 or Phyllobacterium_sp._MAG_01__testmultiplegenomes.RAST.CDS.620) or Phyllobacterium_sp._MAG_01__testmultiplegenomes.RAST.CDS.658 | -
butyryl acyl carrier protein malonyl acyl carrier protein C acyltransferase decarboxylating | Butyryl-ACP + Malonyl-acyl-carrierprotein- -> CO2 + 3-Oxohexanoyl-[acp] + ACP | cytosol_0 | 2.3.1.179, 2.3.1.180, 2.3.1.41 | Phyllobacterium_sp._MAG_01__testmultiplegenomes.RAST.CDS.1785 or (Phyllobacterium_sp._MAG_01__testmultiplegenomes.RAST.CDS.655 or Phyllobacterium_sp._MAG_01__testmultiplegenomes.RAST.CDS.1784) | -
(3R)-3-Hydroxyhexanoyl-[acyl-carrier-protein]:NADP+ oxidoreductase | NADP + D-3-Hydroxyhexanoyl-[acp] <-> NADPH + 3-Oxohexanoyl-[acp] | cytosol_0 | 1.1.1.100, 2.3.1.85, 2.3.1.86 | Phyllobacterium_sp._MAG_01__testmultiplegenomes.RAST.CDS.657 or Phyllobacterium_sp._MAG_01__testmultiplegenomes.RAST.CDS.453 | -
acetyl-CoA:[acyl-carrier-protein] S-acetyltransferase | Acetyl-CoA + ACP <-> CoA + Acetyl-ACP | cytosol_0 | 2.3.1.179, 2.3.1.180, 2.3.1.38 | Phyllobacterium_sp._MAG_01__testmultiplegenomes.RAST.CDS.656 or Phyllobacterium_sp._MAG_01__testmultiplegenomes.RAST.CDS.170 or Phyllobacterium_sp._MAG_01__testmultiplegenomes.RAST.CDS.620 or Phyllobacterium_sp._MAG_01__testmultiplegenomes.RAST.CDS.1786 | -
Acyl acyl carrier protein malonyl acyl carrier protein C acyltransferase decarboxylating | Malonyl-acyl-carrierprotein- + Acetyl-ACP -> CO2 + Acetoacetyl-ACP + ACP | cytosol_0 | 2.3.1.179, 2.3.1.180, 2.3.1.41 | Phyllobacterium_sp._MAG_01__testmultiplegenomes.RAST.CDS.1785 or (Phyllobacterium_sp._MAG_01__testmultiplegenomes.RAST.CDS.655 or Phyllobacterium_sp._MAG_01__testmultiplegenomes.RAST.CDS.1784) | -
(3R)-3-Hydroxybutanoyl-[acyl-carrier protein]:NADP+ oxidoreductase | NADP + (R)-3-Hydroxybutanoyl-[acyl-carrier protein] <-> NADPH + Acetoacetyl-ACP | cytosol_0 | 1.1.1.100, 2.3.1.85, 2.3.1.86 | Phyllobacterium_sp._MAG_01__testmultiplegenomes.RAST.CDS.657 or Phyllobacterium_sp._MAG_01__testmultiplegenomes.RAST.CDS.453 | -
hexanoyl acyl carrier protein malonyl acyl carrier protein C acyltransferase decarboxylating | H+ + Hexanoyl-ACP + Malonyl-acyl-carrierprotein- -> CO2 + 3-oxooctanoyl-acp + ACP | cytosol_0 | 2.3.1.179, 2.3.1.180, 2.3.1.41 | Phyllobacterium_sp._MAG_01__testmultiplegenomes.RAST.CDS.1785 or (Phyllobacterium_sp._MAG_01__testmultiplegenomes.RAST.CDS.655 or Phyllobacterium_sp._MAG_01__testmultiplegenomes.RAST.CDS.1784) | -
(3R)-3-Hydroxyoctanoyl-[acyl-carrier-protein]:NADP+ oxidoreductase | NADP + (R)-3-Hydroxyoctanoyl-[acyl-carrier protein] <-> NADPH + H+ + 3-oxooctanoyl-acp | cytosol_0 | 1.1.1.100, 2.3.1.85, 2.3.1.86 | Phyllobacterium_sp._MAG_01__testmultiplegenomes.RAST.CDS.657 or Phyllobacterium_sp._MAG_01__testmultiplegenomes.RAST.CDS.453 | -
FabH | Acetyl-CoA + Malonyl-acyl-carrierprotein- -> CoA + CO2 + Acetoacetyl-ACP | cytosol_0 | 2.3.1.180 | Phyllobacterium_sp._MAG_01__testmultiplegenomes.RAST.CDS.1277 | -
Decanoyl acyl carrier protein malonyl acyl carrier protein C acyltransferase decarboxylating | Decanoyl-ACP + Malonyl-acyl-carrierprotein- -> CO2 + 3-oxododecanoyl-acp + ACP | cytosol_0 | 2.3.1.179, 2.3.1.180, 2.3.1.41 | Phyllobacterium_sp._MAG_01__testmultiplegenomes.RAST.CDS.1785 or (Phyllobacterium_sp._MAG_01__testmultiplegenomes.RAST.CDS.655 or Phyllobacterium_sp._MAG_01__testmultiplegenomes.RAST.CDS.1784) | -
(3R)-3-Hydroxydodecanoyl-[acyl-carrier-protein]:NADP+ oxidoreductase | NADP + D-3-Hydroxydodecanoyl-[acp] <-> NADPH + 3-oxododecanoyl-acp | cytosol_0 | 1.1.1.100, 2.3.1.85, 2.3.1.86 | Phyllobacterium_sp._MAG_01__testmultiplegenomes.RAST.CDS.657 or Phyllobacterium_sp._MAG_01__testmultiplegenomes.RAST.CDS.453 | -
dodecanoyl acyl carrier protein malonyl acyl carrier protein C acyltransferase decarboxylating | Dodecanoyl-ACP + Malonyl-acyl-carrierprotein- -> CO2 + 3-oxotetradecanoyl-acp + ACP | cytosol_0 | 2.3.1.179, 2.3.1.180, 2.3.1.41 | Phyllobacterium_sp._MAG_01__testmultiplegenomes.RAST.CDS.1785 or (Phyllobacterium_sp._MAG_01__testmultiplegenomes.RAST.CDS.655 or Phyllobacterium_sp._MAG_01__testmultiplegenomes.RAST.CDS.1784) | -
3R 3 Hydroxytetradecanoyl acyl carrier protein NADP plus oxidoreductase | NADP + HMA <-> NADPH + 3-oxotetradecanoyl-acp | cytosol_0 | 1.1.1.100, 2.3.1.85, 2.3.1.86 | Phyllobacterium_sp._MAG_01__testmultiplegenomes.RAST.CDS.657 or Phyllobacterium_sp._MAG_01__testmultiplegenomes.RAST.CDS.453 | -
Tetradecanoyl acyl carrier protein malonyl acyl carrier protein C acyltransferase decarboxylating | Myristoyl-ACP + Malonyl-acyl-carrierprotein- -> CO2 + 3-oxohexadecanoyl-acp + ACP | cytosol_0 | 2.3.1.179, 2.3.1.180, 2.3.1.41 | Phyllobacterium_sp._MAG_01__testmultiplegenomes.RAST.CDS.1785 or (Phyllobacterium_sp._MAG_01__testmultiplegenomes.RAST.CDS.655 or Phyllobacterium_sp._MAG_01__testmultiplegenomes.RAST.CDS.1784) | -
(3R)-3-Hydroxypalmitoyl-[acyl-carrier-protein]:NADP+ oxidoreductase | NADP + R-3-hydroxypalmitoyl-acyl-carrierprotein- <-> NADPH + 3-oxohexadecanoyl-acp | cytosol_0 | 1.1.1.100, 2.3.1.85, 2.3.1.86 | Phyllobacterium_sp._MAG_01__testmultiplegenomes.RAST.CDS.657 or Phyllobacterium_sp._MAG_01__testmultiplegenomes.RAST.CDS.453 | -
Octanoyl acyl carrier protein malonyl acyl carrier protein C acyltransferase decarboxylating | Octanoyl-ACP + Malonyl-acyl-carrierprotein- -> CO2 + 3-oxodecanoyl-acp + ACP | cytosol_0 | 2.3.1.179, 2.3.1.180, 2.3.1.41 | Phyllobacterium_sp._MAG_01__testmultiplegenomes.RAST.CDS.1785 or (Phyllobacterium_sp._MAG_01__testmultiplegenomes.RAST.CDS.1784 or Phyllobacterium_sp._MAG_01__testmultiplegenomes.RAST.CDS.655) | -
(3R)-3-Hydroxydecanoyl-[acyl-carrier-protein]:NADP+ oxidoreductase | NADP + (R)-3-Hydroxydecanoyl-[acyl-carrier protein] <-> NADPH + H+ + 3-oxodecanoyl-acp | cytosol_0 | 1.1.1.100, 2.3.1.85, 2.3.1.86 | Phyllobacterium_sp._MAG_01__testmultiplegenomes.RAST.CDS.657 or Phyllobacterium_sp._MAG_01__testmultiplegenomes.RAST.CDS.453 | -
(3R)-3-Hydroxybutanoyl-[acyl-carrier-protein] hydro-lyase | D-3-Hydroxyhexanoyl-[acp] <-> H2O + (2E)-Hexenoyl-[acp] | cytosol_0 | 2.3.1.85, 2.3.1.86, 4.2.1.58 | Phyllobacterium_sp._MAG_01__testmultiplegenomes.RAST.CDS.2865 | -
Palmitate:CoA ligase (AMP-forming) | ATP + CoA + Palmitate -> PPi + AMP + H+ + Palmitoyl-CoA | cytosol_0 | 6.2.1.3 | Phyllobacterium_sp._MAG_01__testmultiplegenomes.RAST.CDS.564 or Phyllobacterium_sp._MAG_01__testmultiplegenomes.RAST.CDS.1063 or Phyllobacterium_sp._MAG_01__testmultiplegenomes.RAST.CDS.3311 | -
(3R)-3-Hydroxybutanoyl-[acyl-carrier-protein] hydro-lyase | D-3-Hydroxydodecanoyl-[acp] <-> H2O + (2E)-Dodecenoyl-[acp] | cytosol_0 | 2.3.1.85, 2.3.1.86, 4.2.1.58 | Phyllobacterium_sp._MAG_01__testmultiplegenomes.RAST.CDS.2865 | -
Acetyl-CoA:carbon-dioxide ligase (ADP-forming) | ATP + Acetyl-CoA + H2CO3 -> ADP + Phosphate + H+ + Malonyl-CoA | cytosol_0 | 6.4.1.2 | Phyllobacterium_sp._MAG_01__testmultiplegenomes.RAST.CDS.3095 or Phyllobacterium_sp._MAG_01__testmultiplegenomes.RAST.CDS.674 or Phyllobacterium_sp._MAG_01__testmultiplegenomes.RAST.CDS.7 or Phyllobacterium_sp._MAG_01__testmultiplegenomes.RAST.CDS.674 | -
(3R)-3-Hydroxypalmitoyl-[acyl-carrier-protein] hydro-lyase | R-3-hydroxypalmitoyl-acyl-carrierprotein- <-> H2O + (2E)-Hexadecenoyl-[acp] | cytosol_0 | 2.3.1.85, 2.3.1.86, 4.2.1.61 | Phyllobacterium_sp._MAG_01__testmultiplegenomes.RAST.CDS.2865 | -

Genes: Phyllobacterium_sp._MAG_01__testmultiplegenomes.RAST.CDS.2865, Phyllobacterium_sp._MAG_01__testmultiplegenomes.RAST.CDS.1785, Phyllobacterium_sp._MAG_01__testmultiplegenomes.RAST.CDS.655, Phyllobacterium_sp._MAG_01__testmultiplegenomes.RAST.CDS.1784, Phyllobacterium_sp._MAG_01__testmultiplegenomes.RAST.CDS.1277, Phyllobacterium_sp._MAG_01__testmultiplegenomes.RAST.CDS.658, Phyllobacterium_sp._MAG_01__testmultiplegenomes.RAST.CDS.657, Phyllobacterium_sp._MAG_01__testmultiplegenomes.RAST.CDS.453, Phyllobacterium_sp._MAG_01__testmultiplegenomes.RAST.CDS.656, Phyllobacterium_sp._MAG_01__testmultiplegenomes.RAST.CDS.1786, Phyllobacterium_sp._MAG_01__testmultiplegenomes.RAST.CDS.170, Phyllobacterium_sp._MAG_01__testmultiplegenomes.RAST.CDS.620, Phyllobacterium_sp._MAG_01__testmultiplegenomes.RAST.CDS.564, Phyllobacterium_sp._MAG_01__testmultiplegenomes.RAST.CDS.1063, Phyllobacterium_sp._MAG_01__testmultiplegenomes.RAST.CDS.3311, Phyllobacterium_sp._MAG_01__testmultiplegenomes.RAST.CDS.3095, Phyllobacterium_sp._MAG_01__testmultiplegenomes.RAST.CDS.674, Phyllobacterium_sp._MAG_01__testmultiplegenomes.RAST.CDS.7